Virion - Human immunodeficiency virus - Esox lucius (northern pike)
KEGG pathway els03260
Organism: Esox lucius (northern pike) (Eukaryotes > Animals > Fishes > other Teleostei)
Genes are placed on KEGG's reference pathway by orthology. The organism may not use every step.
Class: Genetic Information Processing > Information processing in viruses

## Genes
- 105021320: C-X-C chemokine receptor type 4 [K04189]
- cxcr4b (105022415): C-X-C chemokine receptor type 4 [K04189]
- cd4-1 (105028237): uncharacterized protein LOC105028237 [K06454]
- 105029019: C-type lectin domain family 4 member M-like isoform X2 [K06563]
